L-isoleucine biosynthesis in Planifilum fimeticola

Class: Amino-acid biosynthesis. Proteins placed by automatic annotation (unreviewed entries).

Sub-pathway: 2-oxobutanoate from L-threonine
Step 1 of 1: threonine ammonia-lyase (EC 4.3.1.19). Genes: ilvA (CLV97_1175, A0A2T0LDS7)
  L-threonine = 2-oxobutanoate + NH4(+) [RHEA:22108]

Sub-pathway: L-isoleucine from 2-oxobutanoate
Step 1 of 4: acetolactate synthase (EC 2.2.1.6). Genes: CLV97_10268 (A0A2T0LIK5), CLV97_10269 (A0A2T0LIQ8)
  2 pyruvate + H(+) = (2S)-2-acetolactate + CO2 [RHEA:25249]
Step 2 of 4: ketol-acid reductoisomerase (NADP(+)) (EC 1.1.1.86); ketol-acid reductoisomerase [NAD(P)(+)] (EC 1.1.1.383). Genes: ilvC (CLV97_10270, A0A2T0LIL4)
  (2R)-2,3-dihydroxy-3-methylbutanoate + NADP(+) = (2S)-2-acetolactate + NADPH + H(+) [RHEA:22068]
  (2R,3R)-2,3-dihydroxy-3-methylpentanoate + NADP(+) = (S)-2-ethyl-2-hydroxy-3-oxobutanoate + NADPH + H(+) [RHEA:13493]
Step 3 of 4: dihydroxy-acid dehydratase (EC 4.2.1.9). Genes: ilvD (CLV97_10266, A0A2T0LIL8)
  (2R)-2,3-dihydroxy-3-methylbutanoate = 3-methyl-2-oxobutanoate + H2O [RHEA:24809]
  (2R,3R)-2,3-dihydroxy-3-methylpentanoate = (S)-3-methyl-2-oxopentanoate + H2O [RHEA:27694]
Step 4 of 4: branched-chain-amino-acid transaminase (EC 2.6.1.42). Genes: ilvE (CLV97_12539, A0A2T0LBU4)
  L-isoleucine + 2-oxoglutarate = (S)-3-methyl-2-oxopentanoate + L-glutamate [RHEA:24801]
  L-leucine + 2-oxoglutarate = 4-methyl-2-oxopentanoate + L-glutamate [RHEA:18321]
  L-valine + 2-oxoglutarate = 3-methyl-2-oxobutanoate + L-glutamate [RHEA:24813]
